A KEGG organism pathway
Organism: Methanocella conradii (Prokaryotes > Archaea > Methanobacteriota > Methanocella)
Derived from the reference map by orthology, which does not show that the pathway is active here.

[Reactions]
- Benzoyl phosphate => Benzoate. Benzoyl phosphate + H2O <=> Benzoate + Orthophosphate (R01421, EC 3.6.1.7). Catalysed by acylphosphatase: acyP (Mtc_0298).
- Phenol => 4-Hydroxybenzoate. 4-Hydroxybenzoate <=> Phenol + CO2 (R01238, EC 4.1.1.61). Catalysed by flavin prenyltransferase: Mtc_1640.

This pathway is Aminobenzoate degradation - Methanocella conradii.
KEGG pathway mez00627
Class: Metabolism > Xenobiotics biodegradation and metabolism
